A KEGG organism pathway
Organism: Niabella soli (Prokaryotes > Bacteria > Bacteroidota > Niabella)
The steps and any description are KEGG's general ones. This genome's genes are matched to them by orthology.

## Genes
NIASO_00275: DNA mismatch repair protein MutS [K03555]
NIASO_08610: DNA mismatch repair protein MutS [K03555]
NIASO_00185: DNA mismatch repair protein MutS [K07456]
NIASO_17870: DNA mismatch repair protein MutL [K03572]
NIASO_13090: DNA helicase UvrD [K03657; EC 5.6.2.4]
NIASO_18010: ATP-dependent DNA helicase [K03657; EC 5.6.2.4]
NIASO_18875: recombination protein RecJ [K07462; EC 3.1.-.-]
NIASO_00380: single-stranded DNA-binding protein [K03111]
NIASO_08280: single-stranded DNA-binding protein [K03111]
NIASO_17080: single-stranded DNA-binding protein [K03111]
NIASO_00725: DNA polymerase III subunit alpha [K02337; EC 2.7.7.7]
NIASO_16195: DNA polymerase III subunit beta [K02338; EC 2.7.7.7]
NIASO_10985: DNA polymerase III subunit gamma/tau [K02343; EC 2.7.7.7]
NIASO_06800: DNA polymerase III subunit delta [K02340; EC 2.7.7.7]
NIASO_16680: DNA polymerase III subunit gamma/tau [K02341; EC 2.7.7.7]
NIASO_02755: DNA polymerase III subunit epsilon [K02342; EC 2.7.7.7]
NIASO_06265: DNA polymerase III subunit epsilon [K02342; EC 2.7.7.7]
NIASO_13960: DNA ligase [K01972; EC 6.5.1.2]
NIASO_19120: DNA adenine methylase [K06223; EC 2.1.1.72]

This pathway is Mismatch repair - Niabella soli.
KEGG pathway nso03430
Class: Genetic Information Processing > Replication and repair

DNA mismatch repair (MMR) is a highly conserved biological pathway that plays a key role in maintaining genomic stability. MMR corrects DNA mismatches generated during DNA replication, thereby preventing mutations from becoming permanent in dividing cells. MMR also suppresses homologous recombination and was recently shown to play a role in DNA damage signaling. Defects in MMR are associated with genome-wide instability, predisposition to certain types of cancer including HNPCC, resistance to certain chemotherapeutic agents, and abnormalities in meiosis and sterility in mammalian systems. The Escherichia coli MMR pathway has been extensively studied and is well characterized. In E. coli, the mismatch-activated MutS-MutL-ATP complex licenses MutH to incise the nearest unmethylated GATC sequence. UvrD and an exonuclease generate a gap. This gap is filled by pol III and DNA ligase. The GATC sites are then methylated by Dam. Several human MMR proteins have been identified based on their homology to E. coli MMR proteins. These include human homologs of MutS and MutL. Although E. coli MutS and MutL proteins are homodimers, human MutS and MutL homologs are heterodimers. The role of hemimethylated dGATC sites as a signal for strand discrimination is not conserved from E. coli to human. Human MMR is presumed to be nick-directed in vivo, and is thought to discriminate daughter and template strands using a strand-specific nick.
